Organism: Desulfitobacterium chlororespirans DSM 11544. Proteins placed by automatic annotation (unreviewed entries).

Sub-pathway: L-threonine from L-aspartate
Step 1 of 5: aspartate kinase (EC 2.7.2.4). Genes: SAMN02745215_02167 (A0A1M7TLP1)
  L-aspartate + ATP = 4-phospho-L-aspartate + ADP [RHEA:23776]
Step 2 of 5: aspartate-semialdehyde dehydrogenase (EC 1.2.1.11). Genes: asd (SAMN02745215_02168, A0A1M7TLZ2)
  L-aspartate 4-semialdehyde + phosphate + NADP(+) = 4-phospho-L-aspartate + NADPH + H(+) [RHEA:24284]
Step 3 of 5: homoserine dehydrogenase (EC 1.1.1.3). Genes: SAMN02745215_01562 (A0A1M7T4U1), SAMN02745215_04006 (A0A1M7UK82)
  L-homoserine + NADP(+) = L-aspartate 4-semialdehyde + NADPH + H(+) [RHEA:15761]
Step 4 of 5: homoserine kinase (EC 2.7.1.39). Genes: thrB (SAMN02745215_04007, A0A1M7UK69)
  L-homoserine + ATP = O-phospho-L-homoserine + ADP + H(+) [RHEA:13985]

Pathway: L-threonine biosynthesis (amino-acid biosynthesis) in Desulfitobacterium chlororespirans DSM 11544.
